# RNA processing > pre-mRNA splicing > spliceosome-associated non-snRNP factor activities > splicing factor (RSZ21/22)

Organism: Vanilla planifolia
Source: MapMan bin assignment (PLAZA 5.0)

Genes assigned to this bin (3):
- HPP92_021952
- HPP92_007285
- HPP92_008757

Identifier: 16.2.6.4
Parent bin: RNA processing > pre-mRNA splicing > spliceosome-associated non-snRNP factor activities
